Organism: Devosia marina. Proteins placed by automatic annotation (unreviewed entries).

Other members. Genes: acpP (GO014_01735, A0A7X3FND6)

Pathway: KDO(2)-lipid A biosynthesis (glycolipid biosynthesis) in Devosia marina.
